Escherichia coli WCHEC005784
============================

Carbohydrate-active enzymes of this genome, by CAZy family (locus or protein name [GenBank protein]).
Taxonomy ID: 562
Lineage: cellular organisms; Bacteria; Pseudomonadati; Pseudomonadota; Gammaproteobacteria; Enterobacterales; Enterobacteriaceae; Escherichia
Glycoside Hydrolases (GH) in 52 proteins; GlycosylTransferases (GT) in 44 proteins; Carbohydrate Esterases (CE) in 6 proteins; Carbohydrate-Binding Modules (CBM) in 9 proteins

GH1 (3): DBQ99_06625 [AVZ11737.1]; DBQ99_05490 [AVZ08091.1]; DBQ99_25915 [AVZ11676.1]
GH2 (3): DBQ99_19860 (LacZ) [AVZ10626.1]; DBQ99_12860 [AVZ09395.1]; DBQ99_04610 [AVZ07930.1]
GH3 (2): DBQ99_09785 [AVZ08865.1]; DBQ99_15610 [AVZ09865.1]
GH4 (2): DBQ99_23800 [AVZ11311.1]; DBQ99_12230 [AVZ09278.1]
GH8 (1): DBQ99_02190 (fragment) [AVZ07489.1]
GH13 (4): DBQ99_23100 (TreC) [AVZ11187.1]; DBQ99_14195 [AVZ09629.1]; DBQ99_01955 [AVZ07448.1]; DBQ99_11115 [AVZ09079.1]
GH19 (1): DBQ99_07820 [AVZ08509.1]
GH23 (4): DBQ99_22305 [AVZ11059.1]; DBQ99_14905 [AVZ09748.1]; DBQ99_05165 [AVZ08029.1]; DBQ99_07290 [AVZ08410.1]
GH23+CBM50+CBM50 (1): DBQ99_21140 [AVZ10845.1]
GH24 (2): DBQ99_15360 [AVZ09821.1]; DBQ99_10115 [AVZ08927.1]
GH25 (1): DBQ99_09940 [AVZ08894.1]
GH31 (2): DBQ99_25115 [AVZ11540.1]; DBQ99_01485 [AVZ07360.1]
GH32 (2): DBQ99_08545 [AVZ08640.1]; DBQ99_00495 [AVZ07193.1]
GH36 (1): DBQ99_00505 [AVZ07195.1]
GH37 (2): DBQ99_02260 (TreF) [AVZ07502.1]; DBQ99_14885 (TreA) [AVZ09744.1]
GH38 (1): DBQ99_17830 [AVZ10269.1]
GH63 (1): DBQ99_04590 [AVZ07926.1]
GH65 (1): DBQ99_14160 [AVZ09623.1]
GH73 (1): DBQ99_15745 (FlgJ) [AVZ09891.1]
GH77 (1): DBQ99_02795 [AVZ07601.1]
GH102 (1): DBQ99_06065 [AVZ08192.1]
GH103 (1): DBQ99_06700 [AVZ08313.1]
GH104 (2): DBQ99_20725 [AVZ10770.1]; DBQ99_16810 [AVZ10085.1]
GH186 (2): DBQ99_15910 (MdoG) [AVZ11836.1]; DBQ99_13750 (MdoD) [AVZ09551.1]
GHnc (5): DBQ99_01145 [AVZ07294.1]; DBQ99_01960 [AVZ07449.1]; DBQ99_00425 [AVZ07187.1]; DBQ99_05815 [AVZ08149.1]; DBQ99_15660 [AVZ09875.1]
GT2 (7): DBQ99_10385 [AVZ11773.1]; DBQ99_09085 [AVZ08741.1]; DBQ99_19775 [AVZ10611.1]; DBQ99_16050 (PgaC) [AVZ09945.1]; DBQ99_01695 [AVZ07400.1]; DBQ99_15905 [AVZ09922.1]; DBQ99_02180 (BcsA) [AVZ07487.1]
GT4 (10): DBQ99_18710 [AVZ11859.1]; DBQ99_01635 [AVZ07388.1]; DBQ99_10395 [AVZ08974.1]; DBQ99_10485 [AVZ08990.1]; DBQ99_22810 [AVZ11141.1]; DBQ99_18725 [AVZ10421.1]; DBQ99_10490 [AVZ08991.1]; DBQ99_01660 [AVZ07393.1]; DBQ99_10410 [AVZ08977.1]; DBQ99_01620 [AVZ07385.1]
GT4+GT4 (1): DBQ99_10480 [AVZ08989.1]
GT5 (1): DBQ99_02735 [AVZ07589.1]
GT8 (3): DBQ99_01640 [AVZ07389.1]; DBQ99_01645 [AVZ07390.1]; DBQ99_01630 [AVZ07387.1]
GT9 (3): DBQ99_01675 [AVZ07396.1]; DBQ99_01670 [AVZ07395.1]; DBQ99_01615 [AVZ07384.1]
GT19 (1): DBQ99_21290 [AVZ10868.1]
GT20 (1): DBQ99_11355 [AVZ09116.1]
GT26 (1): DBQ99_25535 [AVZ11611.1]
GT28 (1): DBQ99_21780 (MurG) [AVZ10962.1]
GT30 (1): DBQ99_01610 [AVZ07383.1]
GT35 (2): DBQ99_02790 [AVZ07600.1]; DBQ99_02740 [AVZ07590.1]
GT51 (4): DBQ99_07490 [AVZ08448.1]; DBQ99_03955 [AVZ07811.1]; DBQ99_21465 (MrcB) [AVZ10902.1]; DBQ99_02915 [AVZ07623.1]
GT56 (1): DBQ99_25545 [AVZ11613.1]
GT73 (1): DBQ99_01655 [AVZ07392.1]
GT83 (1): DBQ99_09070 [AVZ08738.1]
GT119 (2): DBQ99_18325 [AVZ10351.1]; DBQ99_21785 [AVZ10963.1]
GT120 (1): DBQ99_25540 [AVZ11612.1]
GT121 (1): DBQ99_01665 [AVZ07394.1]
GTnc+GTnc (1): DBQ99_18685 [AVZ10417.1]
CE4+GH153 (1): DBQ99_16045 [AVZ09944.1]
CE8 (1): DBQ99_17605 [AVZ10233.1]
CE9 (2): DBQ99_04305 (NagA) [AVZ07876.1]; DBQ99_18125 [AVZ10319.1]
CE11 (1): DBQ99_21750 (LpxC) [AVZ10956.1]
CEnc (1): DBQ99_22675 [AVZ11122.1]
CBM5+CBM5+CBM5+CBM5+CBM5+GH18 (1): DBQ99_03230 [AVZ07683.1]
CBM34+GH13 (1): DBQ99_19565 [AVZ10572.1]
CBM48+GH13 (2): DBQ99_02725 [AVZ07587.1]; DBQ99_02720 [AVZ07586.1]
CBM50 (4): DBQ99_06875 [AVZ08343.1]; DBQ99_05680 [AVZ08128.1]; DBQ99_06460 [AVZ08269.1]; DBQ99_11555 [AVZ09153.1]